PpGpp biosynthesis in Legionella israelensis

Class: Purine metabolism. Proteins placed by automatic annotation (unreviewed entries).

Sub-pathway: ppGpp from GDP
Step 1 of 1: guanosine-3',5'-bis(diphosphate) 3'-diphosphatase (EC 3.1.7.2). Genes: spoT (Lisr_1264, A0A0W0VYB2)
  guanosine 3',5'-bis(diphosphate) + H2O = GDP + diphosphate + H(+) [RHEA:14253]
